Organism: Prosthecochloris marina. Proteins placed by automatic annotation (unreviewed entries).

Member: preQ1 synthase (EC 1.7.1.13). Genes: queF (CR164_09450, A0A317T4H7)
  7-aminomethyl-7-carbaguanine + 2 NADP(+) = 7-cyano-7-carbaguanine + 2 NADPH + 3 H(+) [RHEA:13409]
Member: tRNA-guanosine(34) preQ1 transglycosylase (EC 2.4.2.29). Genes: tgt (CR164_06810, A0A317T9F1)
  7-aminomethyl-7-carbaguanine + guanosine(34) in tRNA = 7-aminomethyl-7-carbaguanosine(34) in tRNA + guanine [RHEA:24104]
Member: S-adenosylmethionine:tRNA ribosyltransferase-isomerase (EC 2.4.99.17). Genes: queA (CR164_10660, A0A317T4E6), queA (CR164_06425, A0A317T8B7)
  7-aminomethyl-7-carbaguanosine(34) in tRNA + S-adenosyl-L-methionine = epoxyqueuosine(34) in tRNA + adenine + L-methionine + 2 H(+) [RHEA:32155]

Pathway: tRNA-queuosine biosynthesis (trna modification) in Prosthecochloris marina.
